# Protein homeostasis > ubiquitin-proteasome system > ubiquitin-fold protein conjugation > Cullin-based ubiquitylation complexes > CUL4-DDB1 E3 ubiquitin ligase complexes > COP10-DET1 module

Organism: Zea mays
Source: MapMan bin assignment (PLAZA 5.0)

Protein homeostasis > ubiquitin-proteasome system > ubiquitin-fold protein conjugation > Cullin-based ubiquitylation complexes > CUL4-DDB1 E3 ubiquitin ligase complexes > COP10-DET1 module > E2 conjugating enzyme variant component COP10 (2):
- LOC100280942 (ubiquitin-conjugating enzyme E2 E3)
- LOC100282225 (ubiquitin-conjugating enzyme E2 E3)

Protein homeostasis > ubiquitin-proteasome system > ubiquitin-fold protein conjugation > Cullin-based ubiquitylation complexes > CUL4-DDB1 E3 ubiquitin ligase complexes > COP10-DET1 module > regulator component DET1 (4):
LOC100273813, LOC100281541, Zm00001eb417300, Zm00001eb129170

Identifier: 19.2.2.8.3.3
Parent bin: Protein homeostasis > ubiquitin-proteasome system > ubiquitin-fold protein conjugation > Cullin-based ubiquitylation complexes > CUL4-DDB1 E3 ubiquitin ligase complexes
Child terms with annotated genes: Protein homeostasis > ubiquitin-proteasome system > ubiquitin-fold protein conjugation > Cullin-based ubiquitylation complexes > CUL4-DDB1 E3 ubiquitin ligase complexes > COP10-DET1 module > E2 conjugating enzyme variant component COP10 (2); Protein homeostasis > ubiquitin-proteasome system > ubiquitin-fold protein conjugation > Cullin-based ubiquitylation complexes > CUL4-DDB1 E3 ubiquitin ligase complexes > COP10-DET1 module > regulator component DET1 (4)
